One subsystem of EMBL GEMs Clostridium chromiireducens DSM 23318, a genome-scale metabolic model of Clostridium chromiireducens DSM 23318: 13 reactions and 9 genes.
The model file names no subsystems; reactions are grouped by the subsystem or pathway that their identifiers have in BiGG, VMH, KEGG or MetaCyc, so a group may be only a fragment of its pathway.

reaction | equation | compartment | EC | gene rule | PMID
Murein D,D-endopeptidase (murein4px4p) (periplasm) | H2O + Two disacharide linked murein units, tetrapeptide corsslinked tetrapeptide (A2pm->D-ala) (middle of chain) -> Two linked disacharide tetrapeptide murein units (uncrosslinked, middle of chain) | periplasm | - | - | -
Murein lytic transglycosylase (murein4p4p) (periplasm) | Two linked disacharide tetrapeptide murein units (uncrosslinked, middle of chain) -> 2 N-Acetyl-D-glucosamine(anhydrous)N-Acetylmuramyl-tetrapeptide | periplasm | - | WP_079439151.1 or WP_079439289.1 | -
N-Acetyl-D-glucosamine(anhydrous)N-Acetylmuramyl-tetrapeptide amidase (periplasm) | N-Acetyl-D-glucosamine(anhydrous)N-Acetylmuramyl-tetrapeptide + H2O -> L-alanine-D-glutamate-meso-2,6-diaminoheptanedioate-D-alanine + N-Acetyl-D-glucosamine(anhydrous)N-Acetylmuramic acid | periplasm | - | WP_079439460.1 | -
Tetrapeptide (LalaDgluMdapDala) transport via ABC system (periplasm) | ATP [cytosol] + H2O [cytosol] + L-alanine-D-glutamate-meso-2,6-diaminoheptanedioate-D-alanine [periplasm] -> L-alanine-D-glutamate-meso-2,6-diaminoheptanedioate-D-alanine [cytosol] + ADP [cytosol] + H+ [cytosol] + Phosphate [cytosol] | several | - | - | -
Tetrapeptide L,D-carboxypeptidase | L-alanine-D-glutamate-meso-2,6-diaminoheptanedioate-D-alanine + H2O -> L-alanine-D-glutamate-meso-2,6-diaminoheptanedioate + D-Alanine | cytosol | - | WP_079441099.1 or WP_079441760.1 | -
L-alanyl-gamma-D-glutamyl-meso-diaminopimelate hydrolase | L-alanine-D-glutamate-meso-2,6-diaminoheptanedioate + H2O -> Meso-2,6-Diaminoheptanedioate + L-alanine-D-glutamate | cytosol | - | - | -
L-alanyl-gamma-glutamate epimerase | L-alanine-D-glutamate <-> L-alanine-L-glutamate | cytosol | 5.1.1.20 | - | -
L-alanyl-gamma-L-glutamate peptidase | L-alanine-L-glutamate + H2O -> L-Alanine + L-Glutamate | cytosol | 3.4.13.18 | WP_079439819.1 | -
UDP-N-acetylmuramate:L-alanyl-gamma-D-glutamyl-meso-diaminopimelate-D-alanine ligase | L-alanine-D-glutamate-meso-2,6-diaminoheptanedioate-D-alanine + ATP + UDP-N-acetylmuramate -> ADP + H+ + Phosphate + UDP-N-acetylmuramoyl-L-alanyl-D-gamma-glutamyl-meso-2,6-diaminopimelate-D-alanine | cytosol | - | - | -
UDP-N-acetylmuramoyl-L-alanyl-D-gamma-glutamyl-meso-2,6-diaminopimelate-D-alanine L,D-carboxypeptidase | H2O + UDP-N-acetylmuramoyl-L-alanyl-D-gamma-glutamyl-meso-2,6-diaminopimelate-D-alanine -> D-Alanine + UDP-N-acetylmuramoyl-L-alanyl-D-gamma-glutamyl-meso-2,6-diaminopimelate | cytosol | - | WP_079441099.1 or WP_079441760.1 | -
Murein L,D-endopeptidase (murein5px3p) (periplasm) | H2O + Two disacharide linked murein units, pentapeptide corsslinked tripeptide (A2pm->A2pm) (middle of chain) -> Two linked disacharide pentapeptide and tripeptide murein units (uncrosslinked, middle of chain) | periplasm | - | WP_079438264.1 or WP_079440211.1 or WP_079441391.1 | -
Murein lytic transglycosylase (murein4p3p) (periplasm) | Two linked disacharide tetrapeptide and tripeptide murein units (uncrosslinked, middle of chain) -> N-Acetyl-D-glucosamine(anhydrous)N-Acetylmuramyl-tripeptide + N-Acetyl-D-glucosamine(anhydrous)N-Acetylmuramyl-tetrapeptide | periplasm | - | WP_079439151.1 or WP_079439289.1 | -
N-Acetyl-D-glucosamine(anhydrous)N-Acetylmuramyl-tripeptide amidase (periplasm) | N-Acetyl-D-glucosamine(anhydrous)N-Acetylmuramyl-tripeptide + H2O -> L-alanine-D-glutamate-meso-2,6-diaminoheptanedioate + N-Acetyl-D-glucosamine(anhydrous)N-Acetylmuramic acid | periplasm | - | WP_079439460.1 | -

Subsystem: Murein Recycling